L-proline degradation into L-glutamate in Novosphingobium olei

Class: Amino-acid degradation. Proteins placed by automatic annotation (unreviewed entries).

Sub-pathway: L-glutamate from L-proline
Step 2 of 2: L-glutamate gamma-semialdehyde dehydrogenase (EC 1.2.1.88); proline dehydrogenase (EC 1.5.5.2). Genes: HHL27_19410 (A0A7Y0BSM2)
  L-glutamate 5-semialdehyde + NAD(+) + H2O = L-glutamate + NADH + 2 H(+) [RHEA:30235]
  L-proline + a quinone = (S)-1-pyrroline-5-carboxylate + a quinol + H(+) [RHEA:23784]
